Pyridoxal 5'-phosphate salvage in Bordetella genomosp. 12

Class: Cofactor metabolism. Proteins placed by automatic annotation (unreviewed entries).

Sub-pathway: pyridoxal 5'-phosphate from pyridoxine 5'-phosphate
Step 1 of 1: pyridoxal 5'-phosphate synthase (EC 1.4.3.5). Genes: pdxH (CAL22_04470, A0A261VW12)
  pyridoxine 5'-phosphate + O2 = pyridoxal 5'-phosphate + H2O2 [RHEA:15149]
  pyridoxamine 5'-phosphate + O2 + H2O = pyridoxal 5'-phosphate + H2O2 + NH4(+) [RHEA:15817]
